Galactose metabolism in Coprobacter secundus subsp. similis

Class: Carbohydrate metabolism. Proteins placed by automatic annotation (unreviewed entries).

Member: UDP-glucose 4-epimerase (EC 5.1.3.2). Genes: Cop2CBH44_30400 (A0A7G1I5I1)
  UDP-alpha-D-glucose = UDP-alpha-D-galactose [RHEA:22168]
